AGORA2 Proteus vulgaris CSUR P1868: genome-scale metabolic model of Proteus vulgaris CSUR P1868 (version 2.01)
AGORA2 reconstructs the metabolism of human-associated microbes: drafts from KBase/ModelSEED refined with the DEMETER pipeline (Heinken et al. 2023, PMID 36658342).

The model has 1477 reactions, 1269 metabolites and 738 genes. Metabolites by compartment: cytoplasm 997, extracellular 136, periplasm 136.
Reactions are grouped by the subsystem they have in other AGORA2 strains.

Subsystems (reactions, genes):
- Transport, periplasmatic: 293, 0
- Glycerophospholipid metabolism: 184, 35
- Exchange/demand reaction: 145, 108
- Fatty acid synthesis: 119, 11
- Nucleotide interconversion: 66, 45
- Cell wall biosynthesis: 32, 20
- Lipopolysaccharide biosynthesis: 30, 21
- Glycolysis/gluconeogenesis: 28, 33
- Valine, leucine, and isoleucine metabolism: 26, 22
- Glycine, serine, alanine, and threonine metabolism: 25, 27
- Folate metabolism: 23, 22
- Pyrimidine synthesis: 23, 21
- Pentose phosphate pathway: 23, 27
- Ubiquinone and other terpenoid-quinone biosynthesis: 22, 14
- Arginine and proline metabolism: 21, 27
- Methionine and cysteine metabolism: 21, 21
- Pyruvate metabolism: 20, 29
- Respiration: 20, 21
- Citric acid cycle: 18, 22
- Peptide metabolism: 18, 7
- Terpenoid backbone biosynthesis: 15, 9
- NAD metabolism: 14, 16
- Vitamin B6 metabolism: 13, 10
- Purine synthesis: 13, 15
- Starch and sucrose metabolism: 13, 8
- Purine catabolism: 12, 15
- Vitamin B12 metabolism: 12, 6
- Vitamin B2 metabolism: 12, 15
- Pyrimidine catabolism: 12, 11
- CoA synthesis: 11, 10
- Histidine metabolism: 11, 10
- Tryptophan metabolism: 10, 9
- Fatty acid oxidation: 10, 6
- Aminosugar metabolism: 10, 11
- Phenylalanine metabolism: 10, 15
- Alanine and aspartate metabolism: 9, 13
- Glutamate metabolism: 9, 10
- Heme synthesis: 9, 10
- Thiamine metabolism: 8, 9
- Lysine metabolism: 8, 7
- Glutathione metabolism: 7, 11
- Urea cycle: 6, 8
- Glyoxylate and dicarboxylate metabolism: 6, 10
- Galactose metabolism: 6, 8
- Propanoate metabolism: 5, 9
- Biotin metabolism: 5, 8
- Sulfur metabolism: 5, 7
- Unassigned: 5, 4
- Beta-alanine metabolism: 4, 3
- Nucleotide salvage pathway: 4, 4
- Cholesterol metabolism: 4, 3
- Butanoate metabolism: 3, 5
- Pentose and glucuronate interconversions: 3, 5
- Tetrahydrobiopterin metabolism: 3, 2
- Fructose and mannose metabolism: 3, 3
- Inositol phosphate metabolism: 3, 1
- Tyrosine metabolism: 3, 6
- ROS detoxification: 3, 6
- Others: 2, 2
- Nucleotide sugar metabolism: 2, 2
- tRNA Charging: 2, 2
- Drug metabolism: 2, 0
- Nitrogen metabolism: 2, 1
- Plant polysaccharide degradation: 2, 3
- Benzoate degradation: 1, 1
- Carbon fixation pathways in prokaryotes: 1, 2
- Aminobenzoate degradation: 1, 3
- Miscellaneous: 1, 1
- Squalene and cholesterol synthesis: 1, 1
- Oxidative phosphorylation: 1, 1
- Lipoate metabolism: 1, 2
- Selenoamino acid metabolism: 1, 1
- Reactions with no subsystem: 1, 0